ecModel_batch_improved (Yeast-Species-GEMs, ec_Eremothecium_sinecaudum_GEM): Gluconeogenesis
Organism: Eremothecium sinecaudum
103 reactions and 38 genes.

1. 3-methyl-2-oxobutanoate decarboxylase, EC 4.1.1.-, 4.1.1.1, 4.1.1.43, 4.1.1.74
   3-methyl-2-oxobutanoate + H+ → CO2 + isobutyraldehyde  (cytoplasm)
   Genes: A0A109UZP7_9SACH or AW171_hschr2171 or AW171_hschr21022

2. aldehyde dehydrogenase (isobutyl alcohol, NAD) (arm)
   H+ + isobutyraldehyde + NADH → pmet_r_0182  (cytoplasm)
   Genes: A0A120K106_9SACH or AW171_hschr84922 or A0A0X8HV18_9SACH

3. aldehyde dehydrogenase (isobutyl alcohol, NAD) (No1)
   8.0515e-06 prot_A0A120K106 + pmet_r_0182 → isobutanol + NAD  (cytoplasm)
   Genes: A0A120K106_9SACH

4. aldehyde dehydrogenase (isobutyl alcohol, NAD) (No2)
   8.0515e-06 prot_A0A109V139 + pmet_r_0182 → isobutanol + NAD  (cytoplasm)
   Genes: AW171_hschr84922

5. aldehyde dehydrogenase (isobutyl alcohol, NAD) (No3)
   8.0515e-06 prot_A0A0X8HV18 + pmet_r_0182 → isobutanol + NAD  (cytoplasm)
   Genes: A0A0X8HV18_9SACH

6. 3-methyl-2-oxopentanoate decarboxylase, EC 4.1.1.-, 4.1.1.1, 4.1.1.43, 4.1.1.74
   (S)-3-methyl-2-oxopentanoate + H+ → 2-methylbutanal + CO2  (cytoplasm)
   Genes: A0A109UZP7_9SACH or AW171_hschr2171 or AW171_hschr21022

7. aldehyde dehydrogenase (2-methylbutanol, NADP), EC 1.1.1.-, 1.1.1.2
   2-methylbutanal + H+ + NADPH → 2-methylbutanol + NADP(+)  (cytoplasm)
   Genes: AW171_hschr24 or AW171_hschr24 or AW171_hschr63992 or AW171_hschr24 or AW171_hschr63567

8. aldehyde dehydrogenase (acetaldehyde, NADP), EC 1.2.1.4
   acetaldehyde + H2O + NADP(+) → acetate + 2 H+ + NADPH  (cytoplasm)
   Genes: A0A0X8HR92_9SACH

9. acetyl-CoA synthetase (arm)
   acetate + ATP + CoA → pmet_r_0112  (cytoplasm)
   Genes: A0A120K263_9SACH or A0A109UWZ2_9SACH

10. acetyl-CoA synthetase (No1)
   pmet_r_0112 + 4.1708e-06 prot_A0A120K263 → acetyl-CoA + AMP + diphosphate  (cytoplasm)
   Genes: A0A120K263_9SACH

11. acetyl-CoA synthetase (No2)
   pmet_r_0112 + 4.1708e-06 prot_A0A109UWZ2 → acetyl-CoA + AMP + diphosphate  (cytoplasm)
   Genes: A0A109UWZ2_9SACH

12. aldehyde dehydrogenase (indole-3-acetaldehyde, NADP), EC 1.2.1.4
   H2O + indol-3-ylacetaldehyde + NADP(+) → 2 H+ + indole-3-acetate + NADPH  (cytoplasm)
   Genes: A0A0X8HR92_9SACH

13. aldehyde dehydrogenase (2-methylbutanol, NAD) (arm)
   2-methylbutanal + H+ + NADH → pmet_r_0166  (cytoplasm)
   Genes: A0A120K106_9SACH or AW171_hschr84922 or A0A0X8HV18_9SACH

14. aldehyde dehydrogenase (2-methylbutanol, NAD) (No1)
   pmet_r_0166 + 8.0515e-06 prot_A0A120K106 → 2-methylbutanol + NAD  (cytoplasm)
   Genes: A0A120K106_9SACH

15. aldehyde dehydrogenase (2-methylbutanol, NAD) (No2)
   pmet_r_0166 + 8.0515e-06 prot_A0A109V139 → 2-methylbutanol + NAD  (cytoplasm)
   Genes: AW171_hschr84922

16. aldehyde dehydrogenase (2-methylbutanol, NAD) (No3)
   pmet_r_0166 + 8.0515e-06 prot_A0A0X8HV18 → 2-methylbutanol + NAD  (cytoplasm)
   Genes: A0A0X8HV18_9SACH

17. 4-methyl-2-oxopentanoate decarboxylase, EC 4.1.1.-
   4-methyl-2-oxopentanoate + H+ → 3-methylbutanal + CO2  (cytoplasm)
   Genes: A0A109UZP7_9SACH or AW171_hschr2171 or AW171_hschr21022

18. aldehyde dehydrogenase (isoamyl alcohol, NAD) (arm)
   3-methylbutanal + H+ + NADH → pmet_r_0179  (cytoplasm)
   Genes: A0A120K106_9SACH or AW171_hschr84922 or A0A0X8HV18_9SACH

19. aldehyde dehydrogenase (isoamyl alcohol, NAD) (No1)
   8.0515e-06 prot_A0A120K106 + pmet_r_0179 → isoamylol + NAD  (cytoplasm)
   Genes: A0A120K106_9SACH

20. aldehyde dehydrogenase (isoamyl alcohol, NAD) (No2)
   8.0515e-06 prot_A0A109V139 + pmet_r_0179 → isoamylol + NAD  (cytoplasm)
   Genes: AW171_hschr84922

21. aldehyde dehydrogenase (isoamyl alcohol, NAD) (No3)
   8.0515e-06 prot_A0A0X8HV18 + pmet_r_0179 → isoamylol + NAD  (cytoplasm)
   Genes: A0A0X8HV18_9SACH

22. mitochondrial alcohol dehydrogenase, EC 1.1.1.1
   acetaldehyde + H+ + NADH → ethanol + NAD  (mitochondrion)
   Genes: A0A120K106_9SACH or AW171_hschr84922

23. aldehyde dehydrogenase (2-methylbutanol, NAD), EC 1.1.1.1
   2-methylbutanal + H+ + NADH → 2-methylbutanol + NAD  (mitochondrion)
   Genes: A0A120K106_9SACH or AW171_hschr84922

24. aldehyde dehydrogenase (2-phenylethanol, NAD), EC 1.1.1.1
   H+ + NADH + phenylacetaldehyde → 2-phenylethanol + NAD  (mitochondrion)
   Genes: A0A120K106_9SACH or AW171_hschr84922

25. aldehyde dehydrogenase (3-aminopropanal, NAD), EC 1.2.1.3
   3-aminopropanal + H2O + NAD → beta-alanine + 2 H+ + NADH  (cytoplasm)
   Genes: A0A0X8HRE3_9SACH

26. aldehyde dehydrogenase (acetylaldehyde, NAD), EC 1.2.1.5
   acetaldehyde + H2O + NAD → acetate + 2 H+ + NADH  (mitochondrion)
   Genes: A0A0X8HR92_9SACH

27. acetyl-CoA synthetase (arm)
   acetate + ATP + CoA → pmet_r_0113  (mitochondrion)
   Genes: A0A120K263_9SACH or A0A109UWZ2_9SACH

28. acetyl-CoA synthetase (No1)
   4.1708e-06 prot_A0A120K263 [cytoplasm] + pmet_r_0113 [mitochondrion] → acetyl-CoA [mitochondrion] + AMP [mitochondrion] + diphosphate [mitochondrion]
   Genes: A0A120K263_9SACH

29. acetyl-CoA synthetase (No2)
   4.1708e-06 prot_A0A109UWZ2 [cytoplasm] + pmet_r_0113 [mitochondrion] → acetyl-CoA [mitochondrion] + AMP [mitochondrion] + diphosphate [mitochondrion]
   Genes: A0A109UWZ2_9SACH

30. aldehyde dehydrogenase (acetylaldehyde, NADP), EC 1.2.1.5
   acetaldehyde + H2O + NADP(+) → acetate + 2 H+ + NADPH  (mitochondrion)
   Genes: A0A0X8HR92_9SACH

31. aldehyde dehydrogenase (indole-3-acetaldehyde, NAD), EC 1.2.1.5
   H2O + indol-3-ylacetaldehyde + NAD → 2 H+ + indole-3-acetate + NADH  (mitochondrion)
   Genes: A0A0X8HR92_9SACH

32. aldehyde dehydrogenase (indole-3-acetaldehyde, NADP), EC 1.2.1.5
   H2O + indol-3-ylacetaldehyde + NADP(+) → 2 H+ + indole-3-acetate + NADPH  (mitochondrion)
   Genes: A0A0X8HR92_9SACH

33. aldehyde dehydrogenase (isoamyl alcohol, NAD), EC 1.1.1.1
   3-methylbutanal + H+ + NADH → isoamylol + NAD  (mitochondrion)
   Genes: A0A120K106_9SACH or AW171_hschr84922

34. aldehyde dehydrogenase (isobutyl alcohol, NAD), EC 1.1.1.1
   H+ + isobutyraldehyde + NADH → isobutanol + NAD  (mitochondrion)
   Genes: A0A120K106_9SACH or AW171_hschr84922

35. aldehyde dehydrogenase (phenylacetaldehyde, NAD), EC 1.2.1.3
   H2O + NAD + phenylacetaldehyde → 2 H+ + NADH + phenylacetic acid  (cytoplasm)
   Genes: A0A0X8HRE3_9SACH

36. aldehyde dehydrogenase (tryptophol, NAD), EC 1.1.1.1
   H+ + indol-3-ylacetaldehyde + NADH → NAD + tryptophol  (mitochondrion)
   Genes: A0A120K106_9SACH or AW171_hschr84922

37. Aminobutyraldehyde dehydrogenase, EC 1.2.1.5
   4-aminobutanal + H2O + NAD → gamma-aminobutyrate + 2 H+ + NADH  (mitochondrion)
   Genes: A0A0X8HR92_9SACH

38. indole-3-pyruvate decarboxylase, EC 4.1.1.-, 4.1.1.1, 4.1.1.43, 4.1.1.74
   H+ + indole-3-pyruvate → CO2 + indol-3-ylacetaldehyde  (cytoplasm)
   Genes: A0A109UZP7_9SACH or AW171_hschr2171 or AW171_hschr21022

39. aldehyde dehydrogenase (tryptophol, NAD) (arm)
   H+ + indol-3-ylacetaldehyde + NADH → pmet_r_0186  (cytoplasm)
   Genes: A0A120K106_9SACH or AW171_hschr84922 or A0A0X8HV18_9SACH

40. aldehyde dehydrogenase (tryptophol, NAD) (No1)
   8.0515e-06 prot_A0A120K106 + pmet_r_0186 → NAD + tryptophol  (cytoplasm)
   Genes: A0A120K106_9SACH

41. aldehyde dehydrogenase (tryptophol, NAD) (No2)
   8.0515e-06 prot_A0A109V139 + pmet_r_0186 → NAD + tryptophol  (cytoplasm)
   Genes: AW171_hschr84922

42. aldehyde dehydrogenase (tryptophol, NAD) (No3)
   8.0515e-06 prot_A0A0X8HV18 + pmet_r_0186 → NAD + tryptophol  (cytoplasm)
   Genes: A0A0X8HV18_9SACH

43. phosphoenolpyruvate carboxykinase, EC 4.1.1.49
   ATP + oxaloacetate → ADP + CO2 + phosphoenolpyruvate  (cytoplasm)
   Genes: A0A0X8HWY6_9SACH

44. enolase (reversible), EC 4.2.1.11
   H2O + phosphoenolpyruvate → 2-phospho-D-glyceric acid  (cytoplasm)
   Genes: A0A109UZC9_9SACH

45. enolase, EC 4.2.1.11
   2-phospho-D-glyceric acid → H2O + phosphoenolpyruvate  (cytoplasm)
   Genes: A0A109UZC9_9SACH

46. pyruvate kinase (No1)
   ADP + H+ + phosphoenolpyruvate + 1.1973e-06 prot_A0A0X8HT91 → ATP + pyruvate  (cytoplasm)
   Genes: AW171_hschr52992

47. pyruvate decarboxylase, EC 4.1.1.-, 4.1.1.1, 4.1.1.43, 4.1.1.74
   H+ + pyruvate → acetaldehyde + CO2  (cytoplasm)
   Genes: A0A109UZP7_9SACH or AW171_hschr2171 or AW171_hschr21022

48. acetaldehyde condensation, EC 4.1.1.-, 4.1.1.1, 4.1.1.43, 4.1.1.74
   2 acetaldehyde → (R)-acetoin  (cytoplasm)
   Genes: A0A109UZP7_9SACH or AW171_hschr2171 or AW171_hschr21022

49. pyruvate decarboxylase (acetoin-forming), EC 4.1.1.-, 4.1.1.1, 4.1.1.43, 4.1.1.74
   acetaldehyde + H+ + pyruvate → (R)-acetoin + CO2  (cytoplasm)
   Genes: A0A109UZP7_9SACH or AW171_hschr2171 or AW171_hschr21022

50. alcohol dehydrogenase, (acetaldehyde to ethanol), EC 1.1.1.1
   acetaldehyde + H+ + NADH → ethanol + NAD  (cytoplasm)
   Genes: A0A120K106_9SACH or AW171_hschr84922

51. alcohol dehydrogenase (ethanol to acetaldehyde), EC 1.1.1.1
   ethanol + NAD → acetaldehyde + H+ + NADH  (cytoplasm)
   Genes: A0A120K106_9SACH or AW171_hschr84922

52. acetaldehyde dehydrogenase, EC 1.2.1.3
   acetaldehyde + H2O + NAD → acetate + H+ + NADH  (cytoplasm)
   Genes: A0A0X8HRE3_9SACH or A0A0X8HR92_9SACH

53. phosphoglycerate mutase (reversible) (arm)
   2-phospho-D-glyceric acid → pmet_r_0893_REV  (cytoplasm)
   Genes: AW171_hschr265 or A0A109V0G8_9SACH

54. phosphoglycerate mutase (reversible) (No1)
   5.2411e-07 prot_A0A120K0P8 + pmet_r_0893_REV → 3-phosphonato-D-glycerate(3-)  (cytoplasm)
   Genes: AW171_hschr265

55. phosphoglycerate mutase (arm)
   3-phosphonato-D-glycerate(3-) → pmet_r_0893  (cytoplasm)
   Genes: AW171_hschr265 or A0A109V0G8_9SACH

56. phosphoglycerate mutase (No1)
   pmet_r_0893 + 5.2411e-07 prot_A0A120K0P8 → 2-phospho-D-glyceric acid  (cytoplasm)
   Genes: AW171_hschr265

57. phosphoglycerate mutase (No2)
   5.2411e-07 prot_A0A109V0G8 + pmet_r_0893 → 2-phospho-D-glyceric acid  (cytoplasm)
   Genes: A0A109V0G8_9SACH

58. phosphoglycerate kinase (reversible) (No1)
   3-phosphonato-D-glycerate(3-) + ATP + 7.8468e-07 prot_A0A0X8HRB3 → 1,3-bisphospho-D-glycerate + ADP  (cytoplasm)
   Genes: A0A0X8HRB3_9SACH

59. diphosphoglyceromutase (No1)
   1,3-bisphospho-D-glycerate + 5.2411e-07 prot_A0A109V0G8 → 2,3-bisphospho-D-glyceric acid + H+  (cytoplasm)
   Genes: A0A109V0G8_9SACH

60. diphosphoglyceromutase (reversible) (No1)
   2,3-bisphospho-D-glyceric acid + H+ + 5.2411e-07 prot_A0A109V0G8 → 1,3-bisphospho-D-glycerate  (cytoplasm)
   Genes: A0A109V0G8_9SACH

61. phosphoglycerate kinase (No1)
   1,3-bisphospho-D-glycerate + ADP + 2.8842e-07 prot_A0A0X8HRB3 → 3-phosphonato-D-glycerate(3-) + ATP  (cytoplasm)
   Genes: A0A0X8HRB3_9SACH

62. glyceraldehyde-3-phosphate dehydrogenase (reversible) (No1)
   1,3-bisphospho-D-glycerate + H+ + NADH + 3.7742e-06 prot_A0A109UYN1 → glyceraldehyde 3-phosphate + NAD + phosphate  (cytoplasm)
   Genes: AW171_hschr84921

63. glyceraldehyde-3-phosphate dehydrogenase (No1)
   glyceraldehyde 3-phosphate + NAD + phosphate + 9.5785e-06 prot_A0A109UYN1 → 1,3-bisphospho-D-glycerate + H+ + NADH  (cytoplasm)
   Genes: AW171_hschr84921

64. fructose-bisphosphate aldolase (reversible) (No1)
   dihydroxyacetone phosphate + glyceraldehyde 3-phosphate + 0.13889 prot_A0A0X8HSX2 → D-fructose 1,6-bisphosphate  (cytoplasm)
   Genes: A0A0X8HSX2_9SACH

65. fructose-bisphosphatase, EC 3.1.3.11
   D-fructose 1,6-bisphosphate + H2O → D-fructose 6-phosphate + phosphate  (cytoplasm)
   Genes: A0A109UWM0_9SACH

66. phosphofructokinase (arm)
   ATP + D-fructose 6-phosphate → pmet_r_0886  (cytoplasm)
   Genes: A0A0X8HTZ2_9SACH or A0A0X8HRZ5_9SACH

67. phosphofructokinase (No1)
   pmet_r_0886 + 7.7809e-07 prot_A0A0X8HTZ2 → ADP + D-fructose 1,6-bisphosphate + H+  (cytoplasm)
   Genes: A0A0X8HTZ2_9SACH

68. fructose-bisphosphate aldolase (No1)
   D-fructose 1,6-bisphosphate + 4.3066e-06 prot_A0A0X8HSX2 → dihydroxyacetone phosphate + glyceraldehyde 3-phosphate  (cytoplasm)
   Genes: A0A0X8HSX2_9SACH

69. triose-phosphate isomerase (No1)
   dihydroxyacetone phosphate + 5.5556e-07 prot_A0A109V039 → glyceraldehyde 3-phosphate  (cytoplasm)
   Genes: A0A109V039_9SACH

70. triose-phosphate isomerase (reversible) (No1)
   glyceraldehyde 3-phosphate + 1.6633e-08 prot_A0A109V039 → dihydroxyacetone phosphate  (cytoplasm)
   Genes: A0A109V039_9SACH

71. D-fructose 1-phosphate D-glyceraldehyde-3-phosphate-lyase (reversible) (No1)
   D-glyceraldehyde + dihydroxyacetone phosphate + 0.13889 prot_A0A0X8HSX2 → D-fructose 1-phosphate  (cytoplasm)
   Genes: A0A0X8HSX2_9SACH

72. D-fructose 1-phosphate D-glyceraldehyde-3-phosphate-lyase (No1)
   D-fructose 1-phosphate + 4.5687e-05 prot_A0A0X8HSX2 → D-glyceraldehyde + dihydroxyacetone phosphate  (cytoplasm)
   Genes: A0A0X8HSX2_9SACH

73. sedoheptulose 1,7-bisphosphate D-glyceraldehyde-3-phosphate-lyase (reversible) (No1)
   D-erythrose 4-phosphate + dihydroxyacetone phosphate + 0.13889 prot_A0A0X8HSX2 → sedoheptulose 1,7-bisphosphate  (cytoplasm)
   Genes: A0A0X8HSX2_9SACH

74. sedoheptulose bisphosphatase, EC 3.1.3.37
   sedoheptulose 1,7-bisphosphate → phosphate + sedoheptulose 7-phosphate  (cytoplasm)
   Genes: A0A109UXG2_9SACH

75. phosphofructokinase (s7p) (arm)
   ATP + sedoheptulose 7-phosphate → pmet_r_0887  (cytoplasm)
   Genes: A0A0X8HTZ2_9SACH or A0A0X8HRZ5_9SACH

76. phosphofructokinase (s7p) (No1)
   7.7809e-07 prot_A0A0X8HTZ2 + pmet_r_0887 → ADP + H+ + sedoheptulose 1,7-bisphosphate  (cytoplasm)
   Genes: A0A0X8HTZ2_9SACH

77. sedoheptulose 1,7-bisphosphate D-glyceraldehyde-3-phosphate-lyase (No1)
   sedoheptulose 1,7-bisphosphate + 0.092593 prot_A0A0X8HSX2 → D-erythrose 4-phosphate + dihydroxyacetone phosphate  (cytoplasm)
   Genes: A0A0X8HSX2_9SACH

78. phosphofructokinase (s7p) (No2)
   7.7809e-07 prot_A0A0X8HRZ5 + pmet_r_0887 → ADP + H+ + sedoheptulose 1,7-bisphosphate  (cytoplasm)
   Genes: A0A0X8HRZ5_9SACH

79. phosphofructokinase (No2)
   pmet_r_0886 + 7.7809e-07 prot_A0A0X8HRZ5 → ADP + D-fructose 1,6-bisphosphate + H+  (cytoplasm)
   Genes: A0A0X8HRZ5_9SACH

80. glucose-6-phosphate isomerase (reversible) (No1)
   D-fructose 6-phosphate + 4.2735e-07 prot_A0A0X8HSU0 → D-glucose 6-phosphate  (cytoplasm)
   Genes: A0A0X8HSU0_9SACH

81. phosphoglucomutase, EC 5.4.2.2
   D-glucose 6-phosphate → D-glucose 1-phosphate  (cytoplasm)
   Genes: AW171_hschr2397

82. phosphoglucomutase (reversible), EC 5.4.2.2
   D-glucose 1-phosphate → D-glucose 6-phosphate  (cytoplasm)
   Genes: AW171_hschr2397

83. glucose-6-phosphate isomerase (No1)
   D-glucose 6-phosphate + 2.7778e-07 prot_A0A0X8HSU0 → D-fructose 6-phosphate  (cytoplasm)
   Genes: A0A0X8HSU0_9SACH

84. phosphoglycerate mutase (reversible) (No2)
   5.2411e-07 prot_A0A109V0G8 + pmet_r_0893_REV → 3-phosphonato-D-glycerate(3-)  (cytoplasm)
   Genes: A0A109V0G8_9SACH

85. acetyl-CoA synthetase nuclear (arm)
   acetate + ATP + CoA → pmet_r_0114  (nucleus)
   Genes: A0A120K263_9SACH or A0A109UWZ2_9SACH

86. acetyl-CoA synthetase nuclear (No1)
   4.1708e-06 prot_A0A120K263 [cytoplasm] + pmet_r_0114 [nucleus] → acetyl-CoA [nucleus] + AMP [nucleus] + diphosphate [nucleus]
   Genes: A0A120K263_9SACH

87. acetyl-CoA synthetase nuclear (No2)
   4.1708e-06 prot_A0A109UWZ2 [cytoplasm] + pmet_r_0114 [nucleus] → acetyl-CoA [nucleus] + AMP [nucleus] + diphosphate [nucleus]
   Genes: A0A109UWZ2_9SACH

88. aldehyde dehydrogenase (2-phenylethanol, NAD) (arm)
   H+ + NADH + phenylacetaldehyde → pmet_r_0169  (cytoplasm)
   Genes: A0A120K106_9SACH or AW171_hschr84922 or A0A0X8HV18_9SACH

89. aldehyde dehydrogenase (2-phenylethanol, NAD) (No1)
   8.0515e-06 prot_A0A120K106 + pmet_r_0169 → 2-phenylethanol + NAD  (cytoplasm)
   Genes: A0A120K106_9SACH

90. aldehyde dehydrogenase (2-phenylethanol, NAD) (No2)
   8.0515e-06 prot_A0A109V139 + pmet_r_0169 → 2-phenylethanol + NAD  (cytoplasm)
   Genes: AW171_hschr84922

91. aldehyde dehydrogenase (2-phenylethanol, NAD) (No3)
   8.0515e-06 prot_A0A0X8HV18 + pmet_r_0169 → 2-phenylethanol + NAD  (cytoplasm)
   Genes: A0A0X8HV18_9SACH

92. formaldehyde dehydrogenase (No1)
   formaldehyde + glutathione + NAD + 3.1458e-06 prot_A0A0X8HV18 → H+ + NADH + S-formylglutathione  (cytoplasm)
   Genes: A0A0X8HV18_9SACH

93. hexokinase (D-fructose:ATP) (No1)
   ATP + D-fructose + 4.9781e-06 prot_A0A0X8HVU3 → ADP + D-fructose 6-phosphate + H+  (cytoplasm)
   Genes: A0A0X8HVU3_9SACH

94. hexokinase (D-glucose:ATP) (arm)
   ATP + D-glucose → pmet_r_0534  (cytoplasm)
   Genes: AW171_hschr31335 or A0A0X8HVU3_9SACH

95. hexokinase (D-glucose:ATP) (No1)
   pmet_r_0534 + 4.9781e-06 prot_A0A109UY77 → ADP + D-glucose 6-phosphate + H+  (cytoplasm)
   Genes: AW171_hschr31335

96. hexokinase (D-glucose:ATP) (No2)
   4.9781e-06 prot_A0A0X8HVU3 + pmet_r_0534 → ADP + D-glucose 6-phosphate + H+  (cytoplasm)
   Genes: A0A0X8HVU3_9SACH

97. hexokinase (D-mannose:ATP) (No1)
   ATP + D-mannose + 4.9781e-06 prot_A0A0X8HVU3 → ADP + D-mannose 6-phosphate + H+  (cytoplasm)
   Genes: A0A0X8HVU3_9SACH

98. pyruvate dehydrogenase (No1)
   CoA [mitochondrion] + NAD [mitochondrion] + pyruvate [mitochondrion] + 3.9739e-06 prot_A0A0X8HRS7 [cytoplasm] + 3.9739e-06 prot_A0A0X8HVB7 [cytoplasm] + 3.9739e-06 prot_A0A109UY64 [cytoplasm] + 3.9739e-06 prot_A0A120K1D0 [cytoplasm] + 3.9739e-06 prot_A0A120K1W3 [cytoplasm] → acetyl-CoA [mitochondrion] + CO2 [mitochondrion] + NADH [mitochondrion]
   Genes: A0A120K1W3_9SACH and A0A0X8HVB7_9SACH and A0A0X8HRS7_9SACH and A0A120K1D0_9SACH and A0A109UY64_9SACH

99. phosphopentomutase, EC 5.4.2.2, 5.4.2.7
   alpha-D-ribose 1-phosphate(2-) → ribose-5-phosphate  (cytoplasm)
   Genes: AW171_hschr2397 or A0A120K232_9SACH

100. phosphopentomutase (reversible), EC 5.4.2.2, 5.4.2.7
   ribose-5-phosphate → alpha-D-ribose 1-phosphate(2-)  (cytoplasm)
   Genes: AW171_hschr2397 or A0A120K232_9SACH

101. glycine-cleavage complex (lipoamide) (No1)
   dihydrolipoamide [mitochondrion] + NAD [mitochondrion] + 3.0899e-07 prot_A0A0X8HRS7 [cytoplasm] + 3.0899e-07 prot_A0A109UWQ3 [cytoplasm] + 3.0899e-07 prot_A0A120K1S2 [cytoplasm] → H+ [mitochondrion] + lipoamide [mitochondrion] + NADH [mitochondrion]
   Genes: A0A109UWQ3_9SACH and A0A0X8HRS7_9SACH and A0A120K1S2_9SACH

102. oxoglutarate dehydrogenase (lipoamide) (No1)
   2-oxoglutarate [mitochondrion] + H+ [mitochondrion] + lipoamide [mitochondrion] + 4.2801e-07 prot_A0A0X8HRS7 [cytoplasm] + 4.2801e-07 prot_A0A109UWQ3 [cytoplasm] + 4.2801e-07 prot_A0A120K1S2 [cytoplasm] → CO2 [mitochondrion] + S(8)-succinyldihydrolipoamide [mitochondrion]
   Genes: A0A109UWQ3_9SACH and A0A0X8HRS7_9SACH and A0A120K1S2_9SACH

103. oxoglutarate dehydrogenase (dihydrolipoamide S-succinyltransferase) (No1)
   CoA [mitochondrion] + S(8)-succinyldihydrolipoamide [mitochondrion] + 3.0899e-07 prot_A0A0X8HRS7 [cytoplasm] + 3.0899e-07 prot_A0A109UWQ3 [cytoplasm] + 3.0899e-07 prot_A0A120K1S2 [cytoplasm] → dihydrolipoamide [mitochondrion] + succinyl-CoA [mitochondrion]
   Genes: A0A109UWQ3_9SACH and A0A0X8HRS7_9SACH and A0A120K1S2_9SACH

Genes: A0A109UZP7_9SACH, AW171_hschr2171, AW171_hschr21022, A0A120K106_9SACH, AW171_hschr84922, AW171_hschr24, AW171_hschr63992, AW171_hschr63567, A0A0X8HRE3_9SACH, A0A0X8HR92_9SACH, A0A109UZC9_9SACH, A0A109UWM0_9SACH, A0A0X8HWY6_9SACH, AW171_hschr2397, A0A120K232_9SACH, A0A109UXG2_9SACH, A0A120K263_9SACH, A0A109UWZ2_9SACH, A0A0X8HV18_9SACH, A0A0X8HSX2_9SACH, A0A109V0G8_9SACH, A0A0X8HSU0_9SACH, AW171_hschr84921, A0A109UWQ3_9SACH, A0A0X8HRS7_9SACH, A0A120K1S2_9SACH, A0A0X8HVU3_9SACH, AW171_hschr31335, A0A0X8HTZ2_9SACH, A0A0X8HRZ5_9SACH, A0A0X8HRB3_9SACH, AW171_hschr265, A0A120K1W3_9SACH, A0A0X8HVB7_9SACH, A0A120K1D0_9SACH, A0A109UY64_9SACH, AW171_hschr52992, A0A109V039_9SACH